A KEGG organism pathway
Organism: Chrysemys picta (western painted turtle) (Eukaryotes > Animals > Reptiles > Testudines)
The steps and any description are KEGG's general ones. This genome's genes are matched to them by orthology.

Interactions and regulation (reference wiring, genes placed by orthology):
  Key: -> activation, -| inhibition, => induced expression, =| repressed expression, --- binding, -+- dissociation, ..> indirect effect, -/- lost interaction, ... state change.
  TNF -> TNFRSF1A; TNFRSF1B
  TNFRSF1A -> TRADD
  TRADD -> TRAF2/101946577 [TRAF2]
  TRAF2/101946577 [TRAF2] -> MTOR; MAPK8/MAPK10/MAPK9; CHUK/IKBKB/IKBKG (indirect effect)
  MTOR -| IRS1/IRS2/IRS4
  CHUK/IKBKB/IKBKG phosphorylates NFKBIB/NFKBIA/NFKBIE
  CHUK/IKBKB/IKBKG -| IRS1/IRS2/IRS4 (phosphorylation)
  MAPK8/MAPK10/MAPK9 -| IRS1/IRS2/IRS4 (phosphorylation)
  TNFRSF1B -> TRAF2/101946577 [TRAF2]
  NFKB1/RELA -+- NFKBIB/NFKBIA/NFKBIE
  NFKB1/RELA => SOCS3
  SOCS3 -| IRS1/IRS2/IRS4; LEPR; JAK2
  LEPR -> JAK2
  LEPR -> PPARA; STK11 (indirect effect)
  JAK2 -> STAT3; PTPN11/101941295 [PTPN11] (phosphorylation)
  STAT3 => SOCS3; POMC; CPT1C/CPT1A/CPT1B
  STAT3 =| PPARGC1A; AGRP; NPY
  CPT1C/CPT1A/CPT1B is linked to ACSL5 group (ACSL5, ACSL6, ACSL3, ACSL1, ACSL4, ACSBG2, ACSBG1) via Acyl-CoA
  ACSL5 group is linked to Fatty acid (relation type not given)
  PPARA => CPT1C/CPT1A/CPT1B
  PPARA is linked to Long-chain fatty acid (relation type not given)
  STK11 -> PRKAA1 group (PRKAA1, PRKAA2, PRKAB2, PRKAB1, PRKAG1, PRKAG3, PRKAG2) (phosphorylation)
  PRKAA1 group -> SLC2A4/SLC2A1 (indirect effect)
  PRKAA1 group -| PCK2/PCK1; G6PC2 group (G6PC2, G6PC3, 101945797 [G6PC], 101946077 [G6PC], 101953973 [G6PC]) (indirect effect)
  PRKAA1 group -| ACACB (phosphorylation)
  ACACB is linked to CPT1C/CPT1A/CPT1B via Malonyl-CoA
  PRKCQ -> CHUK/IKBKB/IKBKG; MAPK8/MAPK10/MAPK9
  PRKCQ is linked to Diacylglycerol (relation type not given)
  AKT1/AKT2/AKT3 is linked to N-Acylsphingosine (relation type not given)
  CD36 is linked to Fatty acid (relation type not given)
  LEP -> LEPR
  ADIPOQ -> ADIPOR2/ADIPOR1/101945075 [ADIPOR]
  ADIPOR2/ADIPOR1/101945075 [ADIPOR] -> PPARA (indirect effect)
  ADIPOR2/ADIPOR1/101945075 [ADIPOR] --- APPL1
  Calcium cation -> CAMKK2
  CAMKK2 -> PRKAA1 group (phosphorylation)
  RXRA/RXRB/RXRG is linked to 9-cis-Retinoic acid (relation type not given)

Genes:
  101945797: glucose-6-phosphatase catalytic subunit 1-like [K01084; EC 3.1.3.9]
  101946077: glucose-6-phosphatase catalytic subunit 1-like [K01084; EC 3.1.3.9]
  G6PC2 (101948116): glucose-6-phosphatase 2 [K01084; EC 3.1.3.9]
  G6PC3 (101952165): glucose-6-phosphatase 3 [K01084; EC 3.1.3.9]
  101953973: glucose-6-phosphatase catalytic subunit 1-like [K01084; EC 3.1.3.9]
  PCK2 (101941745): phosphoenolpyruvate carboxykinase [GTP], mitochondrial [K01596; EC 4.1.1.32]
  PCK1 (101949163): phosphoenolpyruvate carboxykinase, cytosolic [GTP] isoform X1 [K01596; EC 4.1.1.32]
  ACSL5 (101942204): LOW QUALITY PROTEIN: long-chain-fatty-acid--CoA ligase 5 [K01897; EC 6.2.1.3]
  ACSL6 (101942555): long-chain-fatty-acid--CoA ligase 6 isoform X2 [K01897; EC 6.2.1.3]
  ACSL3 (101947978): long-chain-fatty-acid--CoA ligase 3 isoform X1 [K01897; EC 6.2.1.3]
  ACSL1 (101949613): long-chain-fatty-acid--CoA ligase 1 isoform X4 [K01897; EC 6.2.1.3]
  ACSL4 (101950016): long-chain-fatty-acid--CoA ligase 4 isoform X1 [K01897; EC 6.2.1.3]
  ACACB (101941488): acetyl-CoA carboxylase / biotin carboxylase 2 [K01946; EC 6.4.1.2, 6.3.4.14, 2.1.3.15]
  NFKB1 (101935476): nuclear factor NF-kappa-B p105 subunit [K02580]
  NFKBIB (101948772): NF-kappa-B inhibitor beta [K02581]
  TNF (101949059): tumor necrosis factor [K03156]
  TNFRSF1A (101951781): tumor necrosis factor receptor superfamily member 1A isoform X1 [K03158]
  TRADD (101942962): tumor necrosis factor receptor type 1-associated DEATH domain protein [K03171]
  TRAF2 (101933518): TNF receptor-associated factor 2 isoform X1 [K03173; EC 2.3.2.27]
  101946577: TNF receptor-associated factor 1-like isoform X2 [K03173; EC 2.3.2.27]
  MAPK8 (101931056): mitogen-activated protein kinase 8 isoform X1 [K04440; EC 2.7.11.24]
  MAPK10 (101936886): mitogen-activated protein kinase 10 isoform X1 [K04440; EC 2.7.11.24]
  MAPK9 (101952425): mitogen-activated protein kinase 9 isoform X1 [K04440; EC 2.7.11.24]
  JAK2 (101952589): tyrosine-protein kinase JAK2 [K04447; EC 2.7.10.2]
  AKT1 (101944155): RAC serine/threonine-protein kinase [K04456; EC 2.7.11.1]
  AKT2 (101946335): RAC serine/threonine-protein kinase [K04456; EC 2.7.11.1]
  AKT3 (101946510): RAC serine/threonine-protein kinase [K04456; EC 2.7.11.1]
  CHUK (101931080): inhibitor of nuclear factor kappa-B kinase subunit alpha [K04467; EC 2.7.11.10]
  STAT3 (101952372): signal transducer and activator of transcription 3 isoform X1 [K04692]
  SOCS3 (101953847): suppressor of cytokine signaling 3 [K04696]
  NFKBIA (101937790): NF-kappa-B inhibitor alpha [K04734]
  RELA (101933001): transcription factor p65 isoform X2 [K04735]
  LEPR (101951158): leptin receptor isoform X2 [K05062]
  TNFRSF1B (101942730): tumor necrosis factor receptor superfamily member 1B isoform X1 [K05141]
  POMC (101945502): proopiomelanocortin [K05228]
  AGRP (101932485): agouti related protein [K05231]
  NPY (101945087): neuropeptide Y [K05232]
  LEP (101947294): leptin [K05424]
  NFKBIE (101932976): NF-kappa-B inhibitor epsilon [K05872]
  CD36 (101947505): platelet glycoprotein 4 [K06259]
  IRS2 (101945214): insulin receptor substrate 2 [K07187]
  IRS4 (101951320): insulin receptor substrate 2 [K07187]
  SLC2A4 (101947700): MFS transporter, SP family, solute carrier family 2 (facilitated glucose transporter), member 4 [K07191]
  PRKAA1 (101941141): 5'-AMP-activated protein kinase catalytic subunit alpha-1 isoform X1 [K07198; EC 2.7.11.31]
  PRKAA2 (101948919): 5'-AMP-activated protein kinase catalytic subunit alpha-2 [K07198; EC 2.7.11.31]
  PRKAB2 (101941080): 5'-AMP-activated protein kinase, regulatory beta subunit [K07199]
  PRKAB1 (101943824): 5'-AMP-activated protein kinase, regulatory beta subunit [K07199]
  PRKAG1 (101934012): 5'-AMP-activated protein kinase, regulatory gamma subunit [K07200]
  PRKAG3 (101943694): 5'-AMP-activated protein kinase, regulatory gamma subunit [K07200]
  PRKAG2 (101951703): 5'-AMP-activated protein kinase, regulatory gamma subunit [K07200]
  PPARGC1A (101946613): peroxisome proliferator-activated receptor gamma coactivator 1-alpha isoform X1 [K07202]
  MTOR (101949839): serine/threonine-protein kinase mTOR isoform X1 [K07203; EC 2.7.11.1]
  IKBKB (101945515): inhibitor of nuclear factor kappa-B kinase subunit beta [K07209; EC 2.7.11.10]
  IKBKG (101942490): inhibitor of nuclear factor kappa-B kinase subunit gamma [K07210]
  101941295: tyrosine-protein phosphatase non-receptor type 11 [K07293; EC 3.1.3.48]
  PTPN11 (101949667): tyrosine-protein phosphatase non-receptor type 11 [K07293; EC 3.1.3.48]
  PPARA (101935834): LOW QUALITY PROTEIN: peroxisome proliferator-activated receptor alpha [K07294]
  ADIPOQ (101935762): adiponectin isoform X1 [K07296]
  ADIPOR2 (101931365): adiponectin receptor [K07297]
  ADIPOR1 (101943439): adiponectin receptor [K07297]
  101945075: adiponectin receptor [K07297]
  STK11 (101950526): serine/threonine-protein kinase 11 [K07298; EC 2.7.11.1]
  SLC2A1 (101936562): MFS transporter, SP family, solute carrier family 2 (facilitated glucose transporter), member 1 [K07299]
  CAMKK2 (101944835): calcium/calmodulin-dependent protein kinase kinase 2 [K07359; EC 2.7.11.17]
  RXRA (101935365): retinoic acid receptor RXR-alpha isoform X1 [K08524]
  RXRB (101936256): retinoic acid receptor RXR-beta-A [K08525]
  RXRG (101947627): retinoic acid receptor RXR-gamma isoform X1 [K08526]
  APPL1 (101950184): DCC-interacting protein 13-alpha isoform X1 [K08733]
  CPT1C (101939477): LOW QUALITY PROTEIN: carnitine O-palmitoyltransferase 1, brain isoform [K08765; EC 2.3.1.21]
  CPT1A (101941820): carnitine O-palmitoyltransferase 1, liver isoform isoform X1 [K08765; EC 2.3.1.21]
  ACSBG2 (101943138): long-chain-fatty-acid--CoA ligase ACSBG2 isoform X1 [K15013; EC 6.2.1.3]
  ACSBG1 (101949754): long-chain-fatty-acid--CoA ligase ACSBG1 isoform X2 [K15013; EC 6.2.1.3]
  IRS1 (101931522): insulin receptor substrate 1 [K16172]
  PRKCQ (101932141): novel protein kinase C theta type [K18052; EC 2.7.11.13]
  CPT1B (101948620): carnitine O-palmitoyltransferase 1, muscle isoform isoform X2 [K19523; EC 2.3.1.21]

Name of this pathway: Adipocytokine signaling pathway - Chrysemys picta (western painted turtle)
KEGG pathway cpic04920
Class: Organismal Systems > Endocrine system
